NAD(+) biosynthesis in Gemmatirosa kalamazoonensis

Class: Cofactor biosynthesis. Proteins placed by automatic annotation (unreviewed entries).

Sub-pathway: iminoaspartate from L-aspartate (oxidase route)
Step 1 of 1: L-aspartate oxidase (EC 1.4.3.16). Genes: J421_2321 (W0RK96)
  L-aspartate + O2 = iminosuccinate + H2O2 [RHEA:25876]

Sub-pathway: nicotinate D-ribonucleotide from nicotinate
Step 1 of 1: nicotinate phosphoribosyltransferase (EC 6.3.4.21). Genes: J421_4046 (W0RPZ2)
  5-phospho-alpha-D-ribose 1-diphosphate + nicotinate + ATP + H2O = nicotinate beta-D-ribonucleotide + ADP + phosphate + diphosphate [RHEA:36163]

Sub-pathway: nicotinate D-ribonucleotide from quinolinate
Step 1 of 1: nicotinate-nucleotide diphosphorylase (carboxylating) (EC 2.4.2.19). Genes: J421_2323 (W0RHQ8)
  nicotinate beta-D-ribonucleotide + CO2 + diphosphate = quinolinate + 5-phospho-alpha-D-ribose 1-diphosphate + 2 H(+) [RHEA:12733]

Sub-pathway: deamido-NAD(+) from nicotinate D-ribonucleotide
Step 1 of 1: nicotinate-nucleotide adenylyltransferase (EC 2.7.7.18). Genes: nadD (J421_3567, W0RJ26)
  nicotinate beta-D-ribonucleotide + ATP + H(+) = deamido-NAD(+) + diphosphate [RHEA:22860]

Sub-pathway: NAD(+) from deamido-NAD(+) (L-Gln route)
Step 1 of 1: NAD(+) synthase (glutamine-hydrolyzing) (EC 6.3.5.1). Genes: J421_4453 (W0RNR9)
  deamido-NAD(+) + L-glutamine + ATP + H2O = L-glutamate + AMP + diphosphate + NAD(+) + H(+) [RHEA:24384]

Not placed at a step:
Other members. Genes: J421_2322 (W0RFJ0)
